Guanine degradation in Mesorhizobium denitrificans

Class: Purine metabolism. Proteins placed by automatic annotation (unreviewed entries).

Sub-pathway: xanthine from guanine
Step 1 of 1: guanine deaminase (EC 3.5.4.3). Genes: guaD (DY251_13985, A0A371XCI5)
  guanine + H2O + H(+) = xanthine + NH4(+) [RHEA:14665]
